# Lipid metabolism > fatty acid biosynthesis > acetyl-CoA generation > plastidial acetyl-CoA synthetase

Organism: Lolium perenne
Source: MapMan bin assignment (PLAZA 5.0)

Genes assigned to this bin (2):
- V3.Lp_chr6_0G3860
- V3.Lp_chr4_0G10126

Identifier: 5.1.2.3
Parent bin: Lipid metabolism > fatty acid biosynthesis > acetyl-CoA generation
